Tryptophan metabolism in unclassified Sutterella (metagenomic species pangenome msp_0749)
Subsystem of Gut microbiome atlas model msp_0749, a genome-scale metabolic model of unclassified Sutterella (metagenomic species pangenome msp_0749). It holds 7 reactions.
The model file names no subsystems; reactions are grouped by the subsystem or pathway that their identifiers have in BiGG, VMH, KEGG or MetaCyc, so a group may be only a fragment of its pathway.

reaction | equation | compartment | EC | gene rule | PMID
N-Formylanthranilate amidohydrolase | H2O + Formylanthranilate ⇌ Formate + H+ + Anthranilate | cytosol | 3.5.1.9 | - | -
N-Formyl-L-kynurenine amidohydrolase | H2O + N-Formylkynurenine ⇌ Formate + H+ + L-Kynurenine | cytosol | 3.5.1.9 | - | -
Aryl-formylamine amidohydrolase | H2O + 5-Hydroxy-N-formylkynurenine ⇌ Formate + H+ + 5-Hydroxykynurenine | cytosol | 3.5.1.9 | - | -
Indole-3-acetaldehyde:NAD+ oxidoreductase | H2O + NAD + Indoleacetaldehyde → NADH + 2 H+ + Indoleacetate | cytosol | 1.2.1.3 | - | -
S-Adenosyl-L-homocysteine:N-acetylserotonin O-methyltransferase | S-Adenosyl-L-methionine + N-Acetylserotonin → S-Adenosyl-homocysteine + H+ + Melatonin | cytosol | 2.1.1.4 | - | -
5-Hydroxyindoleacetaldehyde:NAD+ oxidoreductase | H2O + NAD + 5-Hydroxyindoleacetaldehyde → NADH + 2 H+ + 5-Hydroxyindoleacetate | cytosol | 1.2.1.3 | - | -
S-Adenosyl-L-methionine:N-acetylserotonin O-methyltransferase | S-Adenosyl-L-methionine + 5-Hydroxyindoleacetate → S-Adenosyl-homocysteine + H+ + 5-Methoxyindoleacetate | cytosol | 2.1.1.4 | - | -